Phytohormone action > jasmonic acid > biosynthesis
Spirodela polyrhiza, MapMan bin assignment (MapMan store resource 545)

Identifier: 11.7.1
Parent bin: Phytohormone action > jasmonic acid
Child terms with annotated genes: Phytohormone action > jasmonic acid > biosynthesis > 13-lipoxygenase (LOX) (5); Phytohormone action > jasmonic acid > biosynthesis > allene oxidase synthase (AOS) (5); Phytohormone action > jasmonic acid > biosynthesis > allene oxidase cyclase (AOC) (2); Phytohormone action > jasmonic acid > biosynthesis > oxophytodienoate export protein (JASSY) (1); Phytohormone action > jasmonic acid > biosynthesis > OPC-8:CoA synthetase (ACS) (1); Phytohormone action > jasmonic acid > biosynthesis > OPC-8:CoA oxidase (ACX1) (1); Phytohormone action > jasmonic acid > biosynthesis > acyl-CoA thioesterase (ACH) (1)

Phytohormone action > jasmonic acid > biosynthesis > 13-lipoxygenase (LOX) (5):
- spipo0g0030100
- spipo15g0045200
- spipo28g0005500
- spipo28g0005600
- spipo7g0050500

Phytohormone action > jasmonic acid > biosynthesis > allene oxidase synthase (AOS) (5):
spipo2g0116500 spipo2g0116600 spipo2g0116700 spipo2g0116800 spipo3g0112400

Phytohormone action > jasmonic acid > biosynthesis > allene oxidase cyclase (AOC) (2):
- spipo14g0019700
- spipo26g0008700

Phytohormone action > jasmonic acid > biosynthesis > oxophytodienoate export protein (JASSY) (1):
spipo19g0014200

Phytohormone action > jasmonic acid > biosynthesis > OPC-8:CoA synthetase (ACS) (1):
spipo1g0075100

Phytohormone action > jasmonic acid > biosynthesis > OPC-8:CoA oxidase (ACX1) (1):
- spipo16g0000800

Phytohormone action > jasmonic acid > biosynthesis > acyl-CoA thioesterase (ACH) (1):
spipo11g0053600
